Organism: Ostreococcus lucimarinus
Source: MapMan bin assignment (Mercator4 X4, Ensembl Plants 39)

Genes assigned to this bin (1):
- OSTLU_29121 (predicted protein)

MapMan bin: Protein degradation > 26S proteasome > regulatory particle > ATPase subunits > RPT1 regulatory component
Identifier: 19.2.2.1.1
Parent bin: Protein degradation > 26S proteasome > regulatory particle > ATPase subunits
